A KEGG organism pathway
Organism: Vespa crabro (European hornet) (Eukaryotes > Animals > Insects > Hymenoptera)
Derived from the reference map by orthology, which does not show that the pathway is active here.

Interactions and regulation (reference wiring, genes placed by orthology)
  ptc inhibits smo.
  hh binds 124426145 [BOI].
  hh activates ptc by binding.
  124426145 [BOI] binds ptc.
  Su(fu) binds ci.
  cos binds ci, fu, Pka-C1/124422374 [PKA], gish/124423984 [CSNK1A]/124423789 [CSNK1E] and 124429842 [GSK3B].
  124429842 [GSK3B] activates ci by phosphorylation.
  gish/124423984 [CSNK1A]/124423789 [CSNK1E] activates ci by phosphorylation.
  Pka-C1/124422374 [PKA] activates ci by phosphorylation.
  Smurf activates ptc.
  fu inhibits Su(fu).
  fu activates cos and ci by phosphorylation.
  Su(fu) inhibits ci.
  cos binds smo.
  gish/124423984 [CSNK1A]/124423789 [CSNK1E] activates smo by phosphorylation.
  Pka-C1/124422374 [PKA] activates smo by phosphorylation.
  Gprk2 activates smo by phosphorylation.
  The complex of slmb + Cul1 + SkpA + Roc1a ubiquitinates ci.
  ci represses expression of rdx/124425127 [SPOP]/124427833 [SPOP], ptc, 124428870 [BMP4] and 124422535 [EN]/124422816 [EN].
  The complex of Cul3 + rdx/124425127 [SPOP]/124427833 [SPOP] ubiquitinates ci.
  ci induces expression of rdx/124425127 [SPOP]/124427833 [SPOP], ptc, 124428870 [BMP4] and 124422535 [EN]/124422816 [EN].

Genes
  ptc (124426885): protein patched isoform X1 [K06225]
  smo (124432094): protein smoothened [K06226]
  cos (124429145): kinesin-like protein costa [K06227]
  fu (124432242): serine/threonine-protein kinase fused isoform X1 [K06228; EC 2.7.11.1]
  124422374: cAMP-dependent protein kinase catalytic subunit beta-like isoform X1 [K04345; EC 2.7.11.11]
  Pka-C1 (124427226): cAMP-dependent protein kinase catalytic subunit 1 [K04345; EC 2.7.11.11]
  124423984: casein kinase I-like [K08957; EC 2.7.11.1]
  gish (124425778): casein kinase I isoform X1 [K08958; EC 2.7.11.1]
  124423789: casein kinase I-like isoform X1 [K08960; EC 2.7.11.1]
  124429842: glycogen synthase kinase-3 beta isoform X1 [K03083; EC 2.7.11.26]
  ci (124430338): transcriptional activator cubitus interruptus isoform X1 [K16799]
  Su(fu) (124423146): suppressor of fused homolog [K06229]
  slmb (124421994): beta-TrCP isoform X1 [K03362]
  Cul1 (124427639): cullin-1 isoform X1 [K03347]
  SkpA (124432509): S-phase kinase-associated protein 1 [K03094]
  Roc1a (124431779): RING-box protein 1A isoform X1 [K03868; EC 2.3.2.32]
  124425127: speckle-type POZ protein B-like isoform X1 [K10523]
  rdx (124427052): speckle-type POZ protein isoform X1 [K10523]
  124427833: speckle-type POZ protein B-like isoform X1 [K10523]
  124428870: protein decapentaplegic-like isoform X1 [K04662]
  124422535: segmentation polarity homeobox protein engrailed-like [K09319]
  124422816: myosin-G heavy chain-like isoform X1 [K09319]
  hh (124428247): sonic hedgehog protein [K06224]
  rasp (124425026): protein-cysteine N-palmitoyltransferase HHAT isoform X1 [K24678; EC 2.3.1.-]
  124427400: protein dispatched isoform X1 [K24680]
  124426145: interference hedgehog-like isoform X1 [K20245]
  Smurf (124424928): E3 ubiquitin-protein ligase SMURF2 isoform X1 [K04678; EC 2.3.2.26]
  Gprk2 (124422098): G protein-coupled receptor kinase 2 [K08291; EC 2.7.11.16]
  Cul3 (124427064): cullin-3 [K03869]

This pathway is Hedgehog signaling pathway - fly - Vespa crabro (European hornet).
KEGG pathway vcrb04341
Class: Environmental Information Processing > Signal transduction
